MapMan bin: Protein translocation > nucleus > nucleocytoplasmic transport > importin alpha adaptor proteins
Species: Cyanidioschyzon merolae
Database: MapMan bin assignment (Mercator4 X4, Ensembl Plants 39)
Identifier: 23.5.1.3
Parent bin: Protein translocation > nucleus > nucleocytoplasmic transport

Genes assigned to this bin (1):
- CYME_CMT096C (nuclear transport factor importin alpha)
